Organism: Vanilla planifolia
Source: MapMan bin assignment (PLAZA 5.0)

Genes assigned to this bin (1):
- HPP92_004361

MapMan bin: Protein biosynthesis > translation initiation > Pre-Initiation Complex (PIC) module > eIF3 mRNA-to-PIC binding complex > component eIF3k
Identifier: 17.4.1.3.11
Parent bin: Protein biosynthesis > translation initiation > Pre-Initiation Complex (PIC) module > eIF3 mRNA-to-PIC binding complex
